Glutathione biosynthesis in Lynx pardinus

Class: Sulfur metabolism. Proteins placed by automatic annotation (unreviewed entries).

Sub-pathway: glutathione from L-cysteine and L-glutamate
Step 2 of 2: glutathione synthase (EC 6.3.2.3). Genes: LYPA_23C013827 (A0A485M857)
  gamma-L-glutamyl-L-cysteine + glycine + ATP = glutathione + ADP + phosphate + H(+) [RHEA:13557]

Not placed at a step:
Other members. Genes: LYPA_23C004832 (A0A485N1U8)
